A KEGG organism pathway
Organism: Sphingomonas lacunae (Prokaryotes > Bacteria > Alphaproteobacteria > Sphingomonas)
Projected from a reference pathway through KEGG orthologs, so not all of it need apply to this organism.

Reaction sequence 1 (genes listed for only part of it)
1. Palmitoyl-CoA => trans-Hexadec-2-enoyl-CoA. Palmitoyl-CoA + FAD <=> trans-Hexadec-2-enoyl-CoA + FADH2 (R01279, EC 1.3.8.7). Catalysed by acyl-CoA dehydrogenase: GV829_03745, GV829_01700, GV829_02280, GV829_02845, GV829_03050, GV829_03755, GV829_03905, GV829_05615, GV829_06730.
2. trans-Hexadec-2-enoyl-CoA <=> (S)-3-Hydroxyhexadecanoyl-CoA. (S)-3-Hydroxyhexadecanoyl-CoA <=> trans-Hexadec-2-enoyl-CoA + H2O (R04738, EC 4.2.1.17). Catalysed by enoyl-CoA hydratase: GV829_01420.
3. (S)-3-Hydroxyhexadecanoyl-CoA <=> 3-Oxopalmitoyl-CoA. (S)-3-Hydroxyhexadecanoyl-CoA + NAD+ <=> 3-Oxopalmitoyl-CoA + NADH + H+ (R04737, EC 1.1.1.35). Catalysed by 3-hydroxyacyl-CoA dehydrogenase: GV829_03780.
4. 3-Oxopalmitoyl-CoA <=> Tetradecanoyl-CoA + Acetyl-CoA. Reaction R03991. No gene is listed for this step.
5. Tetradecanoyl-CoA => trans-Tetradec-2-enoyl-CoA. Tetradecanoyl-CoA + FAD <=> trans-Tetradec-2-enoyl-CoA + FADH2 (R03990, EC 1.3.8.7). Catalysed by acyl-CoA dehydrogenase: GV829_03745, GV829_01700, GV829_02280, GV829_02845, GV829_03050, GV829_03755, GV829_03905, GV829_05615, GV829_06730.
6. trans-Tetradec-2-enoyl-CoA <=> (S)-3-Hydroxytetradecanoyl-CoA. (S)-3-Hydroxytetradecanoyl-CoA <=> trans-Tetradec-2-enoyl-CoA + H2O (R04740, EC 4.2.1.17). Catalysed by enoyl-CoA hydratase: GV829_01420.
7. (S)-3-Hydroxytetradecanoyl-CoA <=> 3-Oxotetradecanoyl-CoA. (S)-3-Hydroxytetradecanoyl-CoA + NAD+ <=> 3-Oxotetradecanoyl-CoA + NADH (R04739, EC 1.1.1.35). Catalysed by 3-hydroxyacyl-CoA dehydrogenase: GV829_03780.
8. 3-Oxotetradecanoyl-CoA <=> Lauroyl-CoA + Acetyl-CoA. Reaction R03858. No gene is listed for this step.
9. Lauroyl-CoA => 2-trans-Dodecenoyl-CoA. Lauroyl-CoA + FAD <=> 2-trans-Dodecenoyl-CoA + FADH2 (R03857, EC 1.3.8.7). Catalysed by acyl-CoA dehydrogenase: GV829_03745, GV829_01700, GV829_02280, GV829_02845, GV829_03050, GV829_03755, GV829_03905, GV829_05615, GV829_06730.
10. 2-trans-Dodecenoyl-CoA <=> (S)-3-Hydroxydodecanoyl-CoA. (S)-3-Hydroxydodecanoyl-CoA <=> 2-trans-Dodecenoyl-CoA + H2O (R04170, EC 4.2.1.17). Catalysed by enoyl-CoA hydratase: GV829_01420.
11. (S)-3-Hydroxydodecanoyl-CoA <=> 3-Oxododecanoyl-CoA. (S)-3-Hydroxydodecanoyl-CoA + NAD+ <=> 3-Oxododecanoyl-CoA + NADH + H+ (R04741, EC 1.1.1.35). Catalysed by 3-hydroxyacyl-CoA dehydrogenase: GV829_03780.
12. 3-Oxododecanoyl-CoA <=> Decanoyl-CoA + Acetyl-CoA. Reaction R04742. No gene is listed for this step.
13. Decanoyl-CoA => trans-Dec-2-enoyl-CoA. Decanoyl-CoA + FAD <=> trans-Dec-2-enoyl-CoA + FADH2 (R04754, EC 1.3.8.7). Catalysed by acyl-CoA dehydrogenase: GV829_03745, GV829_01700, GV829_02280, GV829_02845, GV829_03050, GV829_03755, GV829_03905, GV829_05615, GV829_06730.
14. trans-Dec-2-enoyl-CoA <=> (S)-Hydroxydecanoyl-CoA. (S)-Hydroxydecanoyl-CoA <=> trans-Dec-2-enoyl-CoA + H2O (R04744, EC 4.2.1.17). Catalysed by enoyl-CoA hydratase: GV829_01420.
15. (S)-Hydroxydecanoyl-CoA <=> 3-Oxodecanoyl-CoA. (S)-Hydroxydecanoyl-CoA + NAD+ <=> 3-Oxodecanoyl-CoA + NADH + H+ (R04743, EC 1.1.1.35). Catalysed by 3-hydroxyacyl-CoA dehydrogenase: GV829_03780.
16. 3-Oxodecanoyl-CoA <=> Octanoyl-CoA + Acetyl-CoA. Reaction R03778. No gene is listed for this step.
17. Octanoyl-CoA => trans-Oct-2-enoyl-CoA. Octanoyl-CoA + FAD <=> trans-Oct-2-enoyl-CoA + FADH2 (R03777, EC 1.3.8.7). Catalysed by acyl-CoA dehydrogenase: GV829_03745, GV829_01700, GV829_02280, GV829_02845, GV829_03050, GV829_03755, GV829_03905, GV829_05615, GV829_06730.
18. trans-Oct-2-enoyl-CoA <=> (S)-3-Hydroxyoctanoyl-CoA. (S)-3-Hydroxyoctanoyl-CoA <=> trans-Oct-2-enoyl-CoA + H2O (R04746, EC 4.2.1.17). Catalysed by enoyl-CoA hydratase: GV829_01420.
19. (S)-3-Hydroxyoctanoyl-CoA <=> 3-Oxooctanoyl-CoA. (S)-3-Hydroxyoctanoyl-CoA + NAD+ <=> 3-Oxooctanoyl-CoA + NADH + H+ (R04745, EC 1.1.1.35). Catalysed by 3-hydroxyacyl-CoA dehydrogenase: GV829_03780.
20. 3-Oxooctanoyl-CoA <=> Hexanoyl-CoA + Acetyl-CoA. Reaction R04747. No gene is listed for this step.
21. Hexanoyl-CoA => trans-Hex-2-enoyl-CoA. Hexanoyl-CoA + FAD <=> trans-Hex-2-enoyl-CoA + FADH2 (R04751, EC 1.3.8.7). Catalysed by acyl-CoA dehydrogenase: GV829_03745, GV829_01700, GV829_02280, GV829_02845, GV829_03050, GV829_03755, GV829_03905, GV829_05615, GV829_06730.
22. trans-Hex-2-enoyl-CoA <=> (S)-Hydroxyhexanoyl-CoA. (S)-Hydroxyhexanoyl-CoA <=> trans-Hex-2-enoyl-CoA + H2O (R04749, EC 4.2.1.17). Catalysed by enoyl-CoA hydratase: GV829_01420.
23. (S)-Hydroxyhexanoyl-CoA <=> 3-Oxohexanoyl-CoA. (S)-Hydroxyhexanoyl-CoA + NAD+ <=> 3-Oxohexanoyl-CoA + NADH + H+ (R04748, EC 1.1.1.35). Catalysed by 3-hydroxyacyl-CoA dehydrogenase: GV829_03780.
24. 3-Oxohexanoyl-CoA <=> Butanoyl-CoA + Acetyl-CoA. Acetyl-CoA + Butanoyl-CoA <=> CoA + 3-Oxohexanoyl-CoA (R01177, EC 2.3.1.9). Catalysed by acetyl-CoA C-acetyltransferase: GV829_07975, GV829_11770, GV829_01920, GV829_02825, GV829_03030, GV829_03055, GV829_03220, GV829_03900.
25. Butanoyl-CoA => Crotonoyl-CoA. Butanoyl-CoA + FAD <=> FADH2 + Crotonoyl-CoA (R01175, EC 1.3.8.7). Catalysed by acyl-CoA dehydrogenase: GV829_03745, GV829_01700, GV829_02280, GV829_02845, GV829_03050, GV829_03755, GV829_03905, GV829_05615, GV829_06730.
26. Crotonoyl-CoA <=> (S)-3-Hydroxybutanoyl-CoA. (S)-3-Hydroxybutanoyl-CoA <=> Crotonoyl-CoA + H2O (R03026, EC 4.2.1.17). Catalysed by enoyl-CoA hydratase: GV829_01420.
27. (S)-3-Hydroxybutanoyl-CoA <=> Acetoacetyl-CoA. (S)-3-Hydroxybutanoyl-CoA + NAD+ <=> Acetoacetyl-CoA + NADH + H+ (R01975, EC 1.1.1.35). Catalysed by 3-hydroxyacyl-CoA dehydrogenase: GV829_03780.
28. Acetoacetyl-CoA <=> Acetyl-CoA. 2 Acetyl-CoA <=> CoA + Acetoacetyl-CoA (R00238, EC 2.3.1.9). Catalysed by acetyl-CoA C-acetyltransferase: GV829_07975, GV829_11770, GV829_01920, GV829_02825, GV829_03030, GV829_03055, GV829_03220, GV829_03900.

Further reactions
Hexadecanoic acid <=> Palmitoyl-CoA. ATP + Hexadecanoic acid + CoA <=> AMP + Palmitoyl-CoA + Diphosphate (R01280, EC 6.2.1.3). Catalysed by long-chain-fatty-acid---CoA ligase: GV829_13090, GV829_02185, GV829_02350, GV829_02515.
Glutaryl-CoA => Crotonoyl-CoA. Glutaryl-CoA + FAD <=> FADH2 + Crotonoyl-CoA + CO2 (R02487, EC 1.3.8.6). Catalysed by glutaryl-CoA dehydrogenase: GV829_06405.
Primary alcohol <=> Aldehyde. Primary alcohol + NAD+ <=> Aldehyde + NADH + H+ (R00623, EC 1.1.1.1). Catalysed by S-(hydroxymethyl)glutathione dehydrogenase / alcohol dehydrogenase: GV829_12500, GV829_03760.
Aldehyde <=> Fatty acid. Aldehyde + NAD+ + H2O <=> Fatty acid + NADH + H+ (R00631, EC 1.2.1.3). Catalysed by aldehyde dehydrogenase (NAD+): GV829_02460, GV829_04740.
Oxidized rubredoxin => Reduced rubredoxin. 2 Reduced rubredoxin + NAD+ + H+ <=> 2 Oxidized rubredoxin + NADH (R02000, EC 1.18.1.3). Catalysed by 3-phenylpropionate/trans-cinnamate dioxygenase ferredoxin reductase component: GV829_12450.

Name of this pathway: Fatty acid degradation - Sphingomonas lacunae
KEGG pathway slan00071
Class: Metabolism > Lipid metabolism

Modules complete in this genome
beta-Oxidation, acyl-CoA synthesis (M00086)
beta-Oxidation (M00087)
